One subsystem of EMBL GEMs Hydrogenophaga pseudoflava NBRC 102511, a genome-scale metabolic model of Hydrogenophaga pseudoflava NBRC 102511: 3 reactions and 5 genes.
The model file names no subsystems; reactions are grouped by the subsystem or pathway that their identifiers have in BiGG, VMH, KEGG or MetaCyc, so a group may be only a fragment of its pathway.

1. Quinon:iron(III) oxidoreductase
   2 Fe3+ [extracellular space] + Ubiquinol [cytosol] -> 2 Fe2+ [extracellular space] + 2 H+ [extracellular space] + Ubiquinone [cytosol]

2. Hydrogenase (menaquinone8: 2 protons)
   2 H+ [cytosol] + H2 [cytosol] + Menaquinone 8 [cytosol] -> Menaquinol 8 [cytosol] + 2 H+ [extracellular space]
   Genes: WP_066159848.1 and WP_066161125.1 and WP_066161132.1

3. NADH dehydrogenase
   3 H+ [cytosol] + Nicotinamide adenine dinucleotide - reduced [cytosol] + Ubiquinone [cytosol] -> Nicotinamide adenine dinucleotide [cytosol] + 2 H+ [extracellular space] + Ubiquinol [cytosol]
   Genes: WP_084397307.1 or WP_084397557.1

Genes: WP_066159848.1, WP_066161125.1, WP_066161132.1, WP_084397307.1, WP_084397557.1

Subsystem: Energy Metabolism